EMBL GEMs Roseovarius mucosus SMR3: Pyrimidine catabolism
Organism: Roseovarius mucosus SMR3
3 reactions and 3 genes.
The model file names no subsystems; reactions are grouped by the subsystem or pathway that their identifiers have in BiGG, VMH, KEGG or MetaCyc, so a group may be only a fragment of its pathway.

- 5,6-dihydrouracil + H2O => H+ + N-Carbamoyl-beta-alanine in the cytosol. Dihydropyrimidinase (5,6-dihydrouracil) (EC 3.5.2.2), encoded by WP_081507305.1.
- 2 H+ + H2O + N-Carbamoyl-beta-alanine => Beta-Alanine + CO2 + Ammonium in the cytosol. B-ureidopropionase (EC 3.5.1.6), encoded by WP_081506909.1.
- 5,6-dihydrouracil + NADP+ <=> H+ + NADPH + Uracil in the cytosol. Dihydrouracil dehydrogenase (NADP) (EC 1.3.1.2), encoded by WP_008279316.1.

Genes: WP_081507305.1, WP_008279316.1, WP_081506909.1